Organism: Oryza brachyantha
Source: MapMan bin assignment (PLAZA 5.0)

NdhA-specific mRNA splicing factor (1):
- OB02G14630

Factor (1):
- LOC102722207 (uncharacterized LOC102722207)

Factor (1):
- OB04G26140

Cpn60 chaperonin heterodimer (5):
LOC102704609, LOC102705634, LOC102708151, LOC102711098, LOC102716954

Factor (1):
LOC102713054

Factor (1):
OB09G13140

Factor (1):
OB08G14240

Factor (1):
- OB01G40850

Factor (1):
LOC102705022

Factor (2):
OB07G13100, OB07G13080

MapMan bin: Photosynthesis > photophosphorylation > chlororespiration > NADH dehydrogenase-like (NDH) complex > assembly and maintenance
Identifier: 1.1.8.1.6
Parent bin: Photosynthesis > photophosphorylation > chlororespiration > NADH dehydrogenase-like (NDH) complex
Child terms with annotated genes: Photosynthesis > photophosphorylation > chlororespiration > NADH dehydrogenase-like (NDH) complex > assembly and maintenance > ndhA-specific mRNA splicing factor (1); Photosynthesis > photophosphorylation > chlororespiration > NADH dehydrogenase-like (NDH) complex > assembly and maintenance > assembly factor (CRR9) (1); Photosynthesis > photophosphorylation > chlororespiration > NADH dehydrogenase-like (NDH) complex > assembly and maintenance > assembly factor (PQL3) (1); Photosynthesis > photophosphorylation > chlororespiration > NADH dehydrogenase-like (NDH) complex > assembly and maintenance > Cpn60 chaperonin heterodimer (5); Photosynthesis > photophosphorylation > chlororespiration > NADH dehydrogenase-like (NDH) complex > assembly and maintenance > assembly factor (CRR1) (1); Photosynthesis > photophosphorylation > chlororespiration > NADH dehydrogenase-like (NDH) complex > assembly and maintenance > assembly factor (CRR3) (1); Photosynthesis > photophosphorylation > chlororespiration > NADH dehydrogenase-like (NDH) complex > assembly and maintenance > assembly factor (CRR6) (1); Photosynthesis > photophosphorylation > chlororespiration > NADH dehydrogenase-like (NDH) complex > assembly and maintenance > assembly factor (CRR7) (1); Photosynthesis > photophosphorylation > chlororespiration > NADH dehydrogenase-like (NDH) complex > assembly and maintenance > assembly factor (CRR41) (1); Photosynthesis > photophosphorylation > chlororespiration > NADH dehydrogenase-like (NDH) complex > assembly and maintenance > assembly factor (CRR42) (2)
